Organism: Oryza sativa ssp. japonica
Source: MapMan bin assignment (PLAZA 5.0)

C1-class protease (21):
- LOC4337353 (cysteine protease 1-like)
- LOC4330517 (cysteine protease XCP2)
- LOC4351963 (senescence-specific cysteine protease SAG39)
- LOC4339265 (low-temperature-induced cysteine proteinase)
- LOC4325325 (senescence-specific cysteine protease SAG39)
- LOC4341383 (senescence-specific cysteine protease SAG39-like)
- LOC4347462 (senescence-specific cysteine protease SAG12)
- LOC4324982 (cysteine proteinase EP-B 1)
- LOC107276017 (senescence-specific cysteine protease SAG39)
- LOC107275306 (senescence-specific cysteine protease SAG39-like)
- LOC4343231 (probable cysteine protease RD19D)
- LOC4335455 (cysteine proteinase 1)
- LOC4350216 (cysteine endopeptidase RepA-like)
- LOC4323845 (cysteine protease XCP2)
- LOC4346292 (KDEL-tailed cysteine endopeptidase CEP1)
- LOC4337351 (oryzain beta chain-like)
- LOC4337582 (cysteine protease XCP2)
- LOC4347180 (oryzain gamma chain-like)
- LOC4337223 (oryzain alpha chain-like)
- LOC4329339 (cysteine proteinase 1)
- LOC4335170 (senescence-specific cysteine protease SAG39)

C2-class calcium-activated protease (1):
LOC4330484

C13-class asparaginyl endopeptidase (5):
- LOC112936019 (vacuolar-processing enzyme)
- LOC4324683 (vacuolar-processing enzyme)
- LOC4330133 (asparaginyl endopeptidase Rep2-like)
- LOC4336523 (vacuolar-processing enzyme beta-isozyme 1-like)
- LOC4339804 (vacuolar-processing enzyme)

C15-class pyrrolidone-carboxylate (3):
LOC4346976 LOC4344054 LOC4332921

C26-class gamma-glutamyl (3):
LOC4328499, LOC4333748, LOC4347102

C50-class protease separase (1):
- LOC4330866 (separase)

C97-class (10):
- LOC4336575 (deSI-like protein At4g17486)
- LOC4330193 (deSI-like protein At4g17486)
- LOC9269065 (deSI-like protein At4g17486)
- LOC4331955 (deSI-like protein At4g17486)
- LOC4349227 (uncharacterized LOC4349227)
- LOC4331282 (deSI-like protein At4g17486)
- LOC4341303 (deSI-like protein At4g17486)
- LOC4348873 (uncharacterized LOC4348873)
- LOC4331115 (uncharacterized LOC4331115)
- LOC4339870 (uncharacterized LOC4339870)

MapMan bin: Protein homeostasis > proteolysis > cysteine-type peptidase activities
Identifier: 19.4.1
Parent bin: Protein homeostasis > proteolysis
Child terms with annotated genes: Protein homeostasis > proteolysis > cysteine-type peptidase activities > C1-class protease (Papain) (21); Protein homeostasis > proteolysis > cysteine-type peptidase activities > C2-class calcium-activated protease (Phytocalpain) (1); Protein homeostasis > proteolysis > cysteine-type peptidase activities > C13-class asparaginyl endopeptidase (Legumain) (5); Protein homeostasis > proteolysis > cysteine-type peptidase activities > C15-class pyrrolidone-carboxylate peptidase (3); Protein homeostasis > proteolysis > cysteine-type peptidase activities > C26-class gamma-glutamyl peptidase (3); Protein homeostasis > proteolysis > cysteine-type peptidase activities > C50-class protease separase (AESP) (1); Protein homeostasis > proteolysis > cysteine-type peptidase activities > C97-class peptidase (PPPDE) (10)
